# RNA processing > RNA modification > tRNA methylation > tRNA adenosine-methyltransferase (TRM13)

Organism: Punica granatum
Source: MapMan bin assignment (PLAZA 5.0)

Genes assigned to this bin (1):
- PGR083G0788

Identifier: 16.5.7.12
Parent bin: RNA processing > RNA modification > tRNA methylation
